Organism: Avicennia marina
Source: MapMan bin assignment (PLAZA 5.0)

Photoreceptor (6):
MSTRG.22155, MSTRG.24456, MSTRG.24974, MSTRG.25767, MSTRG.4135, MSTRG.9894

Transcriptional regulator (26):
MSTRG.11255, MSTRG.13394, MSTRG.4274, MSTRG.18820, MSTRG.10830, MSTRG.23069, MSTRG.18449, MSTRG.7843, MSTRG.17622, MSTRG.26100, MSTRG.11254, MSTRG.9348, MSTRG.20986, MSTRG.25018, MSTRG.849, MSTRG.23514, MSTRG.787, MSTRG.16816, MSTRG.2367, MSTRG.4627, MSTRG.6461, MSTRG.7719, MSTRG.22879, MSTRG.12450, MSTRG.27695,
MSTRG.24392

Inhibitor (4):
MSTRG.10363, MSTRG.19258, MSTRG.26640, MSTRG.5843

MapMan bin: External stimuli response > light > UV-A/blue light > cryptochrome-mediated photoperception
Identifier: 26.1.2.1
Parent bin: External stimuli response > light > UV-A/blue light
Child terms with annotated genes: External stimuli response > light > UV-A/blue light > cryptochrome-mediated photoperception > cryptochrome photoreceptor (CRY) (6); External stimuli response > light > UV-A/blue light > cryptochrome-mediated photoperception > transcriptional regulator (CIB) (26); External stimuli response > light > UV-A/blue light > cryptochrome-mediated photoperception > cryptochrome-signalling inhibitor (BIC) (4)
